Phenazine biosynthesis - Bradyrhizobium barranii subsp. barranii
KEGG pathway bban00405
Organism: Bradyrhizobium barranii subsp. barranii (Prokaryotes > Bacteria > Alphaproteobacteria > Bradyrhizobium)
Derived from the reference map by orthology, which does not show that the pathway is active here.
Class: Metabolism > Biosynthesis of other secondary metabolites

Reactions:
- (5S,6S)-6-Amino-5-hydroxycyclohexa-1,3-diene-1-carboxylate <=> (1R,6S)-6-Amino-5-oxocyclohex-2-ene-1-carboxylate (R09707, EC 5.3.3.17). Catalysed by trans-2,3-dihydro-3-hydroxyanthranilate isomerase: J4G43_033865.
- 5-Methylphenazine-1-carboxylate => Pyocyanine. 5-Methylphenazine-1-carboxylate + NADH + Oxygen <=> Pyocyanine + NAD+ + CO2 + H2O (R11346, EC 1.14.13.218). Catalysed by 5-methylphenazine-1-carboxylate 1-monooxygenase: J4G43_013775, J4G43_036435.
- Phenazine-1-carboxylate => 1-Hydroxyphenazine. Phenazine-1-carboxylate + NADH + Oxygen + H+ <=> 1-Hydroxyphenazine + NAD+ + CO2 + H2O (R11578, EC 1.14.13.218). Catalysed by 5-methylphenazine-1-carboxylate 1-monooxygenase: J4G43_013775, J4G43_036435.
